Galactose metabolism in Dufourea novaeangliae

Class: Carbohydrate metabolism. Proteins placed by automatic annotation (unreviewed entries).

Member: aldose 1-epimerase (EC 5.1.3.3). Genes: WN55_10690 (A0A154PBN4)
  alpha-D-glucose = beta-D-glucose [RHEA:10264]
  alpha-D-galactose = beta-D-galactose [RHEA:28675]
Member: UDP-glucose--hexose-1-phosphate uridylyltransferase (EC 2.7.7.12). Genes: WN55_01560 (A0A154PG86)
  alpha-D-galactose 1-phosphate + UDP-alpha-D-glucose = alpha-D-glucose 1-phosphate + UDP-alpha-D-galactose [RHEA:13989]
Member: UDP-glucose 4-epimerase (EC 5.1.3.2); UDP-N-acetylglucosamine 4-epimerase (EC 5.1.3.7). Genes: WN55_06323 (A0A154PQA9), WN55_07465 (A0A154PS24)
  UDP-alpha-D-glucose = UDP-alpha-D-galactose [RHEA:22168]
  UDP-N-acetyl-alpha-D-glucosamine = UDP-N-acetyl-alpha-D-galactosamine [RHEA:20517]
Member: aldose 1-epimerase (EC 5.1.3.3). Genes: WN55_01003 (A0A154PDI4), WN55_04914 (A0A154PMQ5), WN55_04937 (A0A154PPE2)
  alpha-D-galactose = beta-D-galactose [RHEA:28675]
